# MMP25
Organism: Homo sapiens
Evidence: text mining, prediction, high-throughput screens or automatic expansion of pathway diagrams; not curated as such by hand
Identifier: Q9NPA2
Protein name: Matrix metalloproteinase-25

Text-mined or predicted regulation:
1. Transcription factors without a cited paper, each regulates transcription of MMP25: CEBPA, CTCF, EGR1, ESR1, FOS, FOXA1, PRDM14, STAT1, TFAP2C, ZNF263 [PAZAR, DoRothEA confidence D]; PCGF2 [ReMap, DoRothEA confidence D]